L-lysine biosynthesis via DAP pathway in Polaribacter glomeratus

Class: Amino-acid biosynthesis. Proteins placed by automatic annotation (unreviewed entries).

Sub-pathway: (S)-tetrahydrodipicolinate from L-aspartate
Step 1 of 4: aspartate kinase (EC 2.7.2.4). Genes: BTO16_10990 (A0A2S7WFN8)
  L-aspartate + ATP = 4-phospho-L-aspartate + ADP [RHEA:23776]
Step 1 of 4: aspartate kinase (EC 2.7.2.4); homoserine dehydrogenase (EC 1.1.1.3). Genes: BTO16_10775 (A0A2S7WFK3)
  L-aspartate + ATP = 4-phospho-L-aspartate + ADP [RHEA:23776]
  L-homoserine + NAD(+) = L-aspartate 4-semialdehyde + NADH + H(+) [RHEA:15757]
  L-homoserine + NADP(+) = L-aspartate 4-semialdehyde + NADPH + H(+) [RHEA:15761]
Step 1 of 4: aspartate kinase (EC 2.7.2.4); homoserine dehydrogenase (EC 1.1.1.3). Genes: BTO16_09595 (A0A2S7WZ14)
  L-aspartate + ATP = 4-phospho-L-aspartate + ADP [RHEA:23776]
  L-homoserine + NADP(+) = L-aspartate 4-semialdehyde + NADPH + H(+) [RHEA:15761]
  L-homoserine + NAD(+) = L-aspartate 4-semialdehyde + NADH + H(+) [RHEA:15757]
Step 2 of 4: aspartate-semialdehyde dehydrogenase (EC 1.2.1.11). Genes: asd (BTO16_14955, A0A2S7WHQ8)
  L-aspartate 4-semialdehyde + phosphate + NADP(+) = 4-phospho-L-aspartate + NADPH + H(+) [RHEA:24284]
Step 3 of 4: 4-hydroxy-tetrahydrodipicolinate synthase (EC 4.3.3.7). Genes: dapA (BTO16_01660, A0A2S7WUU2)
  L-aspartate 4-semialdehyde + pyruvate = (2S,4S)-4-hydroxy-2,3,4,5-tetrahydrodipicolinate + H2O + H(+) [RHEA:34171]
Step 4 of 4: 4-hydroxy-tetrahydrodipicolinate reductase (EC 1.17.1.8). Genes: dapB (BTO16_00795, A0A2S7WV35)
  (S)-2,3,4,5-tetrahydrodipicolinate + NADP(+) + H2O = (2S,4S)-4-hydroxy-2,3,4,5-tetrahydrodipicolinate + NADPH + H(+) [RHEA:35331]
  (S)-2,3,4,5-tetrahydrodipicolinate + NAD(+) + H2O = (2S,4S)-4-hydroxy-2,3,4,5-tetrahydrodipicolinate + NADH + H(+) [RHEA:35323]

Sub-pathway: DL-2,6-diaminopimelate from LL-2,6-diaminopimelate
Step 1 of 1: diaminopimelate epimerase (EC 5.1.1.7). Genes: dapF (BTO16_06975, A0A2S7WXM5)
  (2S,6S)-2,6-diaminopimelate = meso-2,6-diaminopimelate [RHEA:15393]

Sub-pathway: L-lysine from DL-2,6-diaminopimelate
Step 1 of 1: diaminopimelate decarboxylase (EC 4.1.1.20). Genes: lysA (BTO16_04140, A0A2S7WW62)
  meso-2,6-diaminopimelate + H(+) = L-lysine + CO2 [RHEA:15101]
